CTP biosynthesis via salvage pathway in Borreliella lanei

Class: Pyrimidine metabolism. Proteins placed by automatic annotation (unreviewed entries).

Sub-pathway: CTP from cytidine
Step 1 of 3: uridine/cytidine kinase (EC 2.7.1.48). Genes: udk (HNQ06_000666, A0A7X0DJN9)
  cytidine + ATP = CMP + ADP + H(+) [RHEA:24674]
  uridine + ATP = UMP + ADP + H(+) [RHEA:16825]
